Organism: Rattus norvegicus (translated from human by orthology)

Regulation collected from pathway and interaction resources:
A0A8I6B409 activates [this gene product] [TRIP; PMID 16461353]
Calm1 (Calmodulin-1) activates [this gene product] [TRIP; PMID 16461353]
Calm2 activates [this gene product] [TRIP; PMID 16461353]
Calm2-ps2 activates [this gene product] [TRIP; PMID 16461353]
Efhc1 activates [this gene product] [TRIP; PMID 22226147]
Prkca acts on [this gene product] [PhosphoSite, REACH, iPTMnet; PMID 24337049]
Ptpn13 inhibits [this gene product] [TRIP; PMID 17251321]
Tnf (Tumor necrosis factor) acts on [this gene product] [CellTalkDB; PMID 16306129]
Tp53 (Cellular tumor antigen p53) inhibits [this gene product] [SPIKE; PMID 18431400]
Phosphorylation at Ser39 by Prkca [PhosphoSite, REACH; PMID 24337049]

Target: Trpm2
Identifier: E9PTA2
Protein name: Transient receptor potential cation channel subfamily M member 2